# Protein biosynthesis > cytosolic ribosome > large subunit (LSU) > LSU proteome component > RPL40 component

Organism: Galdieria sulphuraria
Source: MapMan bin assignment (Mercator4 X4, Ensembl Plants 39)

Genes assigned to this bin (1):
- Gasu_10140 (ubiquitin)

Identifier: 17.1.1.1.43
Parent bin: Protein biosynthesis > cytosolic ribosome > large subunit (LSU) > LSU proteome component
